N-acetylneuraminate degradation in Syrrhaptes paradoxus

Class: Amino-sugar metabolism. Proteins placed by automatic annotation (unreviewed entries).

Sub-pathway: D-fructose 6-phosphate from N-acetylneuraminate
Step 4 of 5: N-acetylglucosamine-6-phosphate deacetylase (EC 3.5.1.25). Genes: Amdhd2 (SYRPAR_R03538, A0A7L3AX29)
  N-acetyl-D-glucosamine 6-phosphate + H2O = D-glucosamine 6-phosphate + acetate [RHEA:22936]
